MapMan bin: Protein homeostasis > ubiquitin-proteasome system > 26S proteasome > 20S core particle > alpha-type components > component alpha type-5
Species: Glycine max
Database: MapMan bin assignment (MapMan store resource 533)
Identifier: 19.2.5.1.1.5
Parent bin: Protein homeostasis > ubiquitin-proteasome system > 26S proteasome > 20S core particle > alpha-type components

Genes assigned to this bin (4):
- LOC100499756 (uncharacterized LOC100499756)
- LOC100796147 (proteasome subunit alpha type-5)
- LOC100799919 (proteasome subunit alpha type-5-like)
- PAE1 (20S proteasome subunit)
